Glycerophospholipid metabolism - Desulfatibacillum aliphaticivorans
KEGG pathway dal00564
Organism: Desulfatibacillum aliphaticivorans (Prokaryotes > Bacteria > Thermodesulfobacteriota > Desulfatibacillum)
The steps and any description are KEGG's general ones. This genome's genes are matched to them by orthology.
Class: Metabolism > Lipid metabolism

Phosphatidylethanolamine (PE) biosynthesis, PA => PS => PE (module M00093, complete in this genome)
Step 1: Phosphatidate => CDP-diacylglycerol. CTP + Phosphatidate <=> Diphosphate + CDP-diacylglycerol (R01799, EC 2.7.7.41). Catalysed by phosphatidate cytidylyltransferase: Dalk_3160.
Step 2: CDP-diacylglycerol => Phosphatidylserine. CDP-diacylglycerol + L-Serine <=> CMP + Phosphatidylserine (R01800, EC 2.7.8.8). Catalysed by CDP-diacylglycerol---serine O-phosphatidyltransferase: Dalk_1241.
Step 3: Phosphatidylserine => Phosphatidylethanolamine. Phosphatidylserine <=> Phosphatidylethanolamine + CO2 (R02055, EC 4.1.1.65). Catalysed by phosphatidylserine decarboxylase: Dalk_0525, Dalk_1091, Dalk_1242.

Further reactions
- Phosphatidylcholine => 1-Acyl-sn-glycero-3-phosphocholine. Phosphatidylcholine + H2O <=> 1-Acyl-sn-glycero-3-phosphocholine + Fatty acid (R01315, EC 3.1.1.4). Catalysed by phospholipase A1/A2: Dalk_0852.
- Phosphatidylcholine => 2-Acyl-sn-glycero-3-phosphocholine. Phosphatidylcholine + H2O <=> 2-Acyl-sn-glycero-3-phosphocholine + Fatty acid (R01316, EC 3.1.1.32). Catalysed by phospholipase A1/A2: Dalk_0852.
- sn-Glycero-3-phosphocholine => sn-Glycerol 3-phosphate + Choline. sn-Glycero-3-phosphocholine + H2O <=> Choline + sn-Glycerol 3-phosphate (R01030, EC 3.1.4.46). Catalysed by glycerophosphoryl diester phosphodiesterase: Dalk_2328, Dalk_4069.
- sn-Glycerol 3-phosphate <=> Glycerone phosphate. sn-Glycerol 3-phosphate + NAD+ <=> Glycerone phosphate + NADH + H+ (R00842, EC 1.1.1.94). Catalysed by glycerol-3-phosphate dehydrogenase (NAD(P)+): Dalk_0486.
- 1-Acyl-sn-glycerol 3-phosphate => Phosphatidate. Phosphatidate + CoA <=> 1-Acyl-sn-glycerol 3-phosphate + Acyl-CoA (R02241, EC 2.3.1.51). Catalysed by 1-acyl-sn-glycerol-3-phosphate acyltransferase: Dalk_1076, Dalk_3893.
- sn-Glycerol 3-phosphate <=> Glycerone phosphate. sn-Glycerol 3-phosphate + NADP+ <=> Glycerone phosphate + NADPH + H+ (R00844, EC 1.1.1.94). Catalysed by glycerol-3-phosphate dehydrogenase (NAD(P)+): Dalk_0486.
- sn-Glycerol 3-phosphate <=> Glycerone phosphate. sn-Glycerol 3-phosphate + FAD <=> Glycerone phosphate + FADH2 (R00848, EC 1.1.5.3). Catalysed by glycerol-3-phosphate dehydrogenase: Dalk_2573, Dalk_3177.
- sn-Glycerol 3-phosphate => 1-Acyl-sn-glycerol 3-phosphate. sn-Glycerol 3-phosphate + Acyl-CoA <=> 1-Acyl-sn-glycerol 3-phosphate + CoA (R00851, EC 2.3.1.15). Catalysed by glycerol-3-phosphate O-acyltransferase: Dalk_0959.
- sn-Glycerol 3-phosphate => 1-Acyl-sn-glycerol 3-phosphate. Acyl phosphate + sn-Glycerol 3-phosphate <=> 1-Acyl-sn-glycerol 3-phosphate + Orthophosphate (R12241, EC 2.3.1.275). Catalysed by acyl phosphate:glycerol-3-phosphate acyltransferase: Dalk_3166.
- Phosphatidylserine => 2-Acyl-sn-glycero-3-phosphoserine. Phosphatidylserine + H2O <=> 2-Acyl-sn-glycero-3-phosphoserine + Fatty acid (R04034, EC 3.1.1.32). Catalysed by phospholipase A1/A2: Dalk_0852.
- Phosphatidylethanolamine => 1-Acyl-sn-glycero-3-phosphoethanolamine. Phosphatidylethanolamine + H2O <=> 1-Acyl-sn-glycero-3-phosphoethanolamine + Fatty acid (R02053, EC 3.1.1.4). Catalysed by phospholipase A1/A2: Dalk_0852.
- sn-Glycero-3-phosphoethanolamine => Ethanolamine + sn-Glycerol 3-phosphate. sn-Glycero-3-phosphoethanolamine + H2O <=> Ethanolamine + sn-Glycerol 3-phosphate (R01470, EC 3.1.4.46). Catalysed by glycerophosphoryl diester phosphodiesterase: Dalk_2328, Dalk_4069.
- Phosphatidylethanolamine => 2-Acyl-sn-glycero-3-phosphoethanolamine. Phosphatidylethanolamine + H2O <=> 2-Acyl-sn-glycero-3-phosphoethanolamine + Fatty acid (R02054, EC 3.1.1.32). Catalysed by phospholipase A1/A2: Dalk_0852.
- CDP-diacylglycerol => Phosphatidylglycerophosphate. CDP-diacylglycerol + sn-Glycerol 3-phosphate <=> CMP + Phosphatidylglycerophosphate (R01801, EC 2.7.8.5). Catalysed by CDP-diacylglycerol---glycerol-3-phosphate 3-phosphatidyltransferase: Dalk_0418.
- Phosphatidylglycerophosphate => Phosphatidylglycerol. Phosphatidylglycerophosphate + H2O <=> Phosphatidylglycerol + Orthophosphate (R02029, EC 3.1.3.27). Catalysed by phosphatidylglycerophosphatase A: Dalk_2947.
- Phosphatidylglycerol => Cardiolipin. 2 Phosphatidylglycerol <=> Cardiolipin + Glycerol (R07390, EC 2.7.8.-). Catalysed by cardiolipin synthase A/B: Dalk_1259, Dalk_3445, Dalk_4716.

Modules complete in this genome
- Phosphatidylethanolamine (PE) biosynthesis, PA => PS => PE (M00093)
